# Photosynthesis > calvin cycle > fructose 1,6-bisphosphate aldolase

Organism: Lonicera japonica
Source: MapMan bin assignment (PLAZA 5.0)

Genes assigned to this bin (4):
Lj4C215T7, Lj5C190T17, Lj6C751T13, Lj9C383T1

Identifier: 1.2.5
Parent bin: Photosynthesis > calvin cycle
